Organism: Hymenobacter ginkgonis. Proteins placed by automatic annotation (unreviewed entries).

Member: 6-carboxytetrahydropterin synthase (EC 4.1.2.50). Genes: GO988_12695 (A0A7K1TFL2), GO988_16130 (A0A7K1THH7)
  7,8-dihydroneopterin 3'-triphosphate + H2O = 6-carboxy-5,6,7,8-tetrahydropterin + triphosphate + acetaldehyde + 2 H(+) [RHEA:27966]
Member: 7-carboxy-7-deazaguanine synthase (EC 4.3.99.3). Genes: queE (GO988_13040, A0A7K1TFR9)
  6-carboxy-5,6,7,8-tetrahydropterin + H(+) = 7-carboxy-7-carbaguanine + NH4(+) [RHEA:27974]

Pathway: 7-cyano-7-deazaguanine biosynthesis (purine metabolism) in Hymenobacter ginkgonis.
